Organism: Mus musculus (translated from human by orthology)

Regulation collected from pathway and interaction resources:
- Plk4 (Serine/threonine-protein kinase PLK4) acts on [this gene product] [HINT, HPRD, PhosphoPoint, SPIKE; PMID 32433990, 16189514]
- Foxp3 (Forkhead box protein P3) regulates transcription of [this gene product] [HTRIdb; PMID 20554955]
- Binding partners, no direction known: Ap2b1 [HPRD, SPIKE; PMID 16189514]; Dazap2 [HPRD, SPIKE; PMID 16189514, 16713569]; Trip6 [HPRD, SPIKE; PMID 16189514, 16713569]

Target: Tent5c
Identifier: Q5SSF7
Protein name: Terminal nucleotidyltransferase 5C